Inorganic nutrients metabolism

Organism: Humulus lupulus
Source: Plant Reactome R-HLH-5368291; GO: metabolic process (GO:0008152)

Inferred computationally, by protein orthology, from the curated rice pathway; names of forms and residue numbers follow that pathway's proteins.

Part of: Metabolism and regulation
Child pathways:
- Ammonia assimilation cycle
- Cyanate degradation
- Nitrate assimilation
- Response to iron deficiency

Members (sub-pathways included) (26): HUMLU_hap_000004F_016.g21.t1, HUMLU_hap_000038F_001.g1.t1, HUMLU_hap_000143F_016.g1.t1, HUMLU_hap_000269F_019.g6.t1, HUMLU_hap_000407F_008.g21.t1, HUMLU_hap_000407F_013.g2.t2, HUMLU_hap_000482F_007.g2.t1, HUMLU_hap_000482F_015.g10.t1, HUMLU_hap_001240F_004.g2.t1, HUMLU_hap_001492F_008.g2.t1, HUMLU_hap_001545F_005.g1.t6, HUMLU_hap_001702F_001.g1.t1, HUMLU_hap_002133F.g38.t1, HUMLU_hap_002140F_001.g3.t1, HUMLU_hap_002509F.g5.t1, HUMLU_hap_002552F_008.g2.t1, HUMLU_hap_002738F_007.g2.t1, HUMLU_hap_003093F_005.g1.t2, HUMLU_hap_003501F.g10.t1, HUMLU_hap_005901F.g3.t1, HUMLU_hap_006208F_002.g1.t2, HUMLU_hap_006269F.g2.t1, HUMLU_hap_006392F.g1.t2, HUMLU_hap_006631F.g1.t1, HUMLU_hap_007664F.g3.t1, HUMLU_hap_010472F.g8.t1